Organism: Microbacterium azadirachtae. Proteins placed by automatic annotation (unreviewed entries).

Sub-pathway: acetyl-CoA from acetate
Step 1 of 2: acetate kinase (EC 2.7.2.1). Genes: ackA (RL72_03283, A0A0F0KFA9), ackA (RS86_02954, A0A0F0LG92)
  acetate + ATP = acetyl phosphate + ADP [RHEA:11352]
Step 2 of 2: phosphate acetyltransferase (EC 2.3.1.8). Genes: pta (RL72_03282, A0A0F0KEH2), pta (RS86_02953, A0A0F0LEY2)
  acetyl-CoA + phosphate = acetyl phosphate + CoA [RHEA:19521]

Pathway: acetyl-CoA biosynthesis (metabolic intermediate biosynthesis) in Microbacterium azadirachtae.
